# congenital disorder of glycosylation Ir

Organism: Mus musculus
Source: Rat Genome Database disease ontology annotations
Evidence codes: ISO sequence orthology

A congenital disorder of glycosylation I that is characterized by failure to thrive, developmental delay, hypotonia, strabismus and hepatic dysfunction and has material basis in compound heterozygous mutation in the DDOST gene on chromosome 1p36.

Genes annotated directly (1):
- Ddost (dolichyl-di-phosphooligosaccharide-protein glycotransferase): ISO from OMIM; ISO from ClinVar PMID:16199547

Identifier: DOID:0080569
Synonyms: CDG1R; congenital disorder of glycosylation 1R; congenital disorder of glycosylation type 1R; congenital disorder of glycosylation, type Ir; DDOST-congenital disorder of glycosylation
Parent terms: is a congenital disorder of glycosylation type I; is a autosomal recessive disease
